One subsystem of Frankia sp. Ccl3 (ModelSEED/ProjectNotebooks), a genome-scale metabolic model of Frankia sp.: 5 reactions and 8 genes.
The model file names no subsystems; reactions are grouped by the subsystem or pathway that their identifiers have in BiGG, VMH, KEGG or MetaCyc, so a group may be only a fragment of its pathway.

1. dTTP:alpha-D-glucose-1-phosphate thymidylyltransferase, EC 2.7.7.24
   TTP + Glucose-1-phosphate ⇌ PPi + dTDPglucose  (cytosol)
   Genes: peg_702

2. dTDPglucose 4,6-hydro-lyase, EC 4.2.1.46
   dTDPglucose → H2O + dTDP-4-oxo-6-deoxy-D-glucose  (cytosol)
   Genes: peg_1276 or peg_1650 or peg_3508

3. dTDP-4-dehydro-6-deoxy-D-glucose 3,5-epimerase, EC 5.1.3.13
   dTDP-4-oxo-6-deoxy-D-glucose ⇌ dTDP-4-oxo-L-rhamnose  (cytosol)
   Genes: peg_3895 or peg_3708

4. dTDP-6-deoxy-L-mannose:NADP+ 4-oxidoreductase, EC 1.1.1.133
   NADP + dTDP-rhamnose ⇌ dTDP-4-oxo-L-rhamnose + NADPH + H+  (cytosol)
   Genes: peg_704

5. 1D-myo-Inositol 3-phosphate phosphahydrolase, EC 3.1.3.25
   H2O + Inositol 3-phosphate → Phosphate + L-Inositol + H+  (cytosol)
   Genes: peg_1295

Subsystem: Streptomycin biosynthesis